A KEGG organism pathway
Organism: Polaribacter reichenbachii (Prokaryotes > Bacteria > Bacteroidota > Polaribacter)
Genes are placed on KEGG's reference pathway by orthology. The organism may not use every step.
Only part of this genome's gene assignments is listed here.

Reaction sequence 1:
(1) Pyruvate => (S)-2-Acetolactate. (S)-2-Acetolactate + CO2 <=> 2 Pyruvate (R00226, EC 2.2.1.6). Catalysed by acetolactate synthase I/II/III large subunit: BW723_07140, BW723_09855; acetolactate synthase I/III small subunit: BW723_07145.
(2) (S)-2-Acetolactate <=> 3-Hydroxy-3-methyl-2-oxobutanoic acid (R05071, EC 1.1.1.86). Catalysed by ketol-acid reductoisomerase: BW723_07150.
(3) 3-Hydroxy-3-methyl-2-oxobutanoic acid <=> (R)-2,3-Dihydroxy-3-methylbutanoate. (R)-2,3-Dihydroxy-3-methylbutanoate + NADP+ <=> 3-Hydroxy-3-methyl-2-oxobutanoic acid + NADPH + H+ (R04440, EC 1.1.1.86). Catalysed by ketol-acid reductoisomerase: BW723_07150.
  Alternative to steps 2-3: (S)-2-Acetolactate => (R)-2,3-Dihydroxy-3-methylbutanoate. (R)-2,3-Dihydroxy-3-methylbutanoate + NADP+ <=> (S)-2-Acetolactate + NADPH + H+ (R04439, EC 1.1.1.86). Catalysed by ketol-acid reductoisomerase: BW723_07150.
(4) (R)-2,3-Dihydroxy-3-methylbutanoate => 3-Methyl-2-oxobutanoic acid. (R)-2,3-Dihydroxy-3-methylbutanoate <=> 3-Methyl-2-oxobutanoic acid + H2O (R04441, EC 4.2.1.9). Catalysed by dihydroxy-acid dehydratase: BW723_07135.
(5) 3-Methyl-2-oxobutanoic acid => L-Valine. L-Valine + 2-Oxoglutarate <=> 3-Methyl-2-oxobutanoic acid + L-Glutamate (R01214, EC 2.6.1.42). Catalysed by branched-chain amino acid aminotransferase: BW723_02215, BW723_16470.
(6) New starting compound: 2-Oxobutanoate => (S)-2-Aceto-2-hydroxybutanoate. Pyruvate + 2-Oxobutanoate <=> (S)-2-Aceto-2-hydroxybutanoate + CO2 (R08648, EC 2.2.1.6). Catalysed by acetolactate synthase I/II/III large subunit: BW723_07140, BW723_09855; acetolactate synthase I/III small subunit: BW723_07145.
(7) (S)-2-Aceto-2-hydroxybutanoate <=> (R)-3-Hydroxy-3-methyl-2-oxopentanoate (R05069, EC 1.1.1.86). Catalysed by ketol-acid reductoisomerase: BW723_07150.
(8) (R)-3-Hydroxy-3-methyl-2-oxopentanoate <=> (R)-2,3-Dihydroxy-3-methylpentanoate. (R)-2,3-Dihydroxy-3-methylpentanoate + NADP+ <=> (R)-3-Hydroxy-3-methyl-2-oxopentanoate + NADPH + H+ (R05068, EC 1.1.1.86). Catalysed by ketol-acid reductoisomerase: BW723_07150.
(9) (R)-2,3-Dihydroxy-3-methylpentanoate => (S)-3-Methyl-2-oxopentanoic acid. (R)-2,3-Dihydroxy-3-methylpentanoate <=> (S)-3-Methyl-2-oxopentanoic acid + H2O (R05070, EC 4.2.1.9). Catalysed by dihydroxy-acid dehydratase: BW723_07135.
(10) (S)-3-Methyl-2-oxopentanoic acid => L-Isoleucine. L-Isoleucine + 2-Oxoglutarate <=> (S)-3-Methyl-2-oxopentanoic acid + L-Glutamate (R02199, EC 2.6.1.42). Catalysed by branched-chain amino acid aminotransferase: BW723_02215, BW723_16470.

Reaction sequence 2:
(1) Pyruvate => (R)-2-Methylmalate. Acetyl-CoA + Pyruvate + H2O <=> (R)-2-Methylmalate + CoA (R07399, EC 2.3.3.21). Catalysed by (R)-citramalate synthase: BW723_11435.
(2) (R)-2-Methylmalate => 2-Methylmaleate. (R)-2-Methylmalate <=> 2-Methylmaleate + H2O (R03896, EC 4.2.1.35). Catalysed by 3-isopropylmalate/(R)-2-methylmalate dehydratase large subunit: BW723_11425; 3-isopropylmalate/(R)-2-methylmalate dehydratase small subunit: BW723_11430.
(3) 2-Methylmaleate => D-erythro-3-Methylmalate. 2-Methylmaleate + H2O <=> D-erythro-3-Methylmalate (R03898, EC 4.2.1.35). Catalysed by 3-isopropylmalate/(R)-2-methylmalate dehydratase large subunit: BW723_11425; 3-isopropylmalate/(R)-2-methylmalate dehydratase small subunit: BW723_11430.
(4) D-erythro-3-Methylmalate => 2-Oxobutanoate. 2-Oxobutanoate + CO2 + NADH + H+ <=> D-erythro-3-Methylmalate + NAD+ (R00994, EC 1.1.1.85). Catalysed by 3-isopropylmalate dehydrogenase: BW723_07130, BW723_11440.

Reaction sequence 3:
(1) 3-Methyl-2-oxobutanoic acid + Acetyl-CoA => alpha-Isopropylmalate. alpha-Isopropylmalate + CoA <=> Acetyl-CoA + 3-Methyl-2-oxobutanoic acid + H2O (R01213, EC 2.3.3.13). Catalysed by 2-isopropylmalate synthase: BW723_07125.
(2) alpha-Isopropylmalate <=> (2R,3S)-3-Isopropylmalate. alpha-Isopropylmalate <=> 2-Isopropylmaleate + H2O (R03968, EC 4.2.1.33). Catalysed by 3-isopropylmalate/(R)-2-methylmalate dehydratase large subunit: BW723_11425; 3-isopropylmalate/(R)-2-methylmalate dehydratase small subunit: BW723_11430. Then: (2R,3S)-3-Isopropylmalate <=> 2-Isopropylmaleate + H2O (R04001, EC 4.2.1.33). Catalysed by 3-isopropylmalate/(R)-2-methylmalate dehydratase large subunit: BW723_11425; 3-isopropylmalate/(R)-2-methylmalate dehydratase small subunit: BW723_11430.
(3) (2R,3S)-3-Isopropylmalate => 4-Methyl-2-oxopentanoate. (2R,3S)-3-Isopropylmalate + NAD+ <=> (2S)-2-Isopropyl-3-oxosuccinate + NADH + H+ (R04426, EC 1.1.1.85). Catalysed by 3-isopropylmalate dehydrogenase: BW723_07130, BW723_11440. Then: 4-Methyl-2-oxopentanoate + CO2 <=> (2S)-2-Isopropyl-3-oxosuccinate (R01652). Non-enzymatic.

Further reactions:
  L-Threonine => 2-Oxobutanoate. L-Threonine <=> 2-Oxobutanoate + Ammonia (R00996, EC 4.3.1.19). Catalysed by threonine dehydratase: BW723_07155.
  L-Leucine <=> 4-Methyl-2-oxopentanoate. L-Leucine + 2-Oxoglutarate <=> 4-Methyl-2-oxopentanoate + L-Glutamate (R01090, EC 2.6.1.42). Catalysed by branched-chain amino acid aminotransferase: BW723_02215, BW723_16470.

This pathway is Valine, leucine and isoleucine biosynthesis - Polaribacter reichenbachii.
KEGG pathway prn00290
Class: Metabolism > Amino acid metabolism

Modules complete in this genome:
  Valine/isoleucine biosynthesis, pyruvate => valine / 2-oxobutanoate => isoleucine (M00019)
  Isoleucine biosynthesis, pyruvate => 2-oxobutanoate (M00535)
  Isoleucine biosynthesis, threonine => 2-oxobutanoate => isoleucine (M00570)
  Leucine biosynthesis, 2-oxoisovalerate => 2-oxoisocaproate (M00432)
